Endocytosis - Citrus sinensis (Valencia orange)
KEGG pathway cit04144
Organism: Citrus sinensis (Valencia orange) (Eukaryotes > Plants > Eudicots > Rue family)
Derived from the reference map by orthology, which does not show that the pathway is active here.
Class: Cellular Processes > Transport and catabolism

Interactions and regulation (reference wiring, genes placed by orthology):
  102631392 [CHMP5] binds 102616626 [VPS4].
  102616626 [VPS4] binds 102609750 [VTA1].
  102607917 [CHMP7] binds 102610273 [CHMP4A_B].
  102610273 [CHMP4A_B] binds 102623501 [PDCD6IP].
  102623873 [CHMP1] binds the complex of 102616626 [VPS4] + 102609750 [VTA1] and 102610845 [CHMP2A]/102631163 [CHMP2B].

Genes:
  102606744: phosphatidylinositol 4-phosphate 5-kinase 9 isoform X1 [K00889; EC 2.7.1.68]
  102612552: phosphatidylinositol 4-phosphate 5-kinase 1 [K00889; EC 2.7.1.68]
  102625847: phosphatidylinositol 4-phosphate 5-kinase 2-like [K00889; EC 2.7.1.68]
  102626695: phosphatidylinositol 4-phosphate 5-kinase 5 [K00889; EC 2.7.1.68]
  102628814: phosphatidylinositol 4-phosphate 5-kinase 6-like [K00889; EC 2.7.1.68]
  102629919: phosphatidylinositol 4-phosphate 5-kinase 8 [K00889; EC 2.7.1.68]
  102578017: phospholipase D alpha isoform X1 [K01115; EC 3.1.4.4]
  102578045: phospholipase D gamma [K01115; EC 3.1.4.4]
  102606741: phospholipase D zeta 2 isoform X1 [K01115; EC 3.1.4.4]
  102614125: phospholipase D beta 2-like [K01115; EC 3.1.4.4]
  102615105: phospholipase D delta-like [K01115; EC 3.1.4.4]
  102618083: phospholipase D delta [K01115; EC 3.1.4.4]
  102619040: phospholipase D alpha 4 isoform X1 [K01115; EC 3.1.4.4]
  102621799: phospholipase D alpha 1-like [K01115; EC 3.1.4.4]
  102622948: phospholipase D delta isoform X1 [K01115; EC 3.1.4.4]
  102626649: phospholipase D zeta 1 isoform X1 [K01115; EC 3.1.4.4]
  102620454: dynamin-2A-like isoform X1 [K01528; EC 3.6.5.5]
  102626565: dynamin-2A-like isoform X2 [K01528; EC 3.6.5.5]
  102624350: clathrin heavy chain 1 [K04646]
  102613876: AP-2 complex subunit alpha-1-like isoform X1 [K11824]
  102611906: AP-2 complex subunit mu [K11826]
  102626785: AP-2 complex subunit sigma [K11827]
  102614672: uncharacterized protein LOC102614672 [K12471]
  102615905: clathrin interactor EPSIN 1 [K12471]
  102619939: uncharacterized protein LOC102619939 [K12471]
  102620192: ENTH domain-containing protein C794.11c-like [K12471]
  102625355: clathrin interactor EPSIN 2 [K12471]
  102608259: protein EARLY-RESPONSIVE TO DEHYDRATION 7, chloroplastic-like [K19366]
  102627700: protein EARLY-RESPONSIVE TO DEHYDRATION 7, chloroplastic [K19366]
  102619658: actin-related protein 2 [K17260]
  102627862: actin-related protein 3 [K18584]
  102629918: actin-related protein 2/3 complex subunit 1A [K05757]
  102609439: actin-related protein 2/3 complex subunit 2B isoform X1 [K05758]
  102619842: actin-related protein 2/3 complex subunit 2A [K05758]
  102614623: actin-related protein 2/3 complex subunit 3 isoform X1 [K05756]
  102618750: actin-related protein 2/3 complex subunit 4 [K05755]
  102611323: actin-related protein 2/3 complex subunit 5A [K05754]
  102606928: stromal 70 kDa heat shock-related protein, chloroplastic isoform X1 [K03283]
  102609521: heat shock cognate 70 kDa protein 2-like isoform X1 [K03283]
  102615530: heat shock cognate 70 kDa protein [K03283]
  102617514: heat shock 70 kDa protein 1 [K03283]
  102617797: heat shock 70 kDa protein 18-like [K03283]
  102619093: heat shock 70 kDa protein [K03283]
  102625591: heat shock 70 kDa protein 5 [K03283]
  102626809: heat shock 70 kDa protein 1 [K03283]
  112495491: heat shock 70 kDa protein 6, chloroplastic [K03283]
  102613634: F-actin-capping protein subunit alpha [K10364]
  102614328: probable F-actin-capping protein subunit beta [K10365]
  102606787: vacuolar protein sorting-associated protein 29 [K18467]
  102626304: vacuolar protein sorting-associated protein 29 [K18467]
  102627912: vacuolar protein sorting-associated protein 26A [K18466]
  102607490: vacuolar protein sorting-associated protein 35A isoform X1 [K18468]
  102612955: vacuolar protein sorting-associated protein 35B isoform X1 [K18468]
  102610196: AMSH-like ubiquitin thioesterase 1 [K11866; EC 3.4.19.12]
  102615340: AMSH-like ubiquitin thioesterase 2 isoform X2 [K11866; EC 3.4.19.12]
  102628088: AMSH-like ubiquitin thioesterase 3 [K11866; EC 3.4.19.12]
  102609040: ras-related protein Rab7 [K07897; EC 3.6.5.2]
  102613154: ras-related protein Rab7 [K07897; EC 3.6.5.2]
  102618424: ras-related protein RABG3d isoform X1 [K07897; EC 3.6.5.2]
  102621704: ras-related protein Rab7-like isoform X1 [K07897; EC 3.6.5.2]
  102608305: protein ELC-like [K12183]
  102611578: protein ELC-like [K12183]
  102625108: vacuolar protein sorting-associated protein 28 homolog 2 [K12184]
  102618510: vacuolar protein-sorting-associated protein 37 homolog 1 [K12185]
  102608807: vacuolar protein sorting-associated protein 22 homolog 1 [K12188]
  127901775: vacuolar protein sorting-associated protein 36 isoform X1 [K12190]
  102621639: vacuolar protein sorting-associated protein 25 [K12189]
  102607671: vacuolar protein sorting-associated protein 20 homolog 1-like [K12195]
  102610273: vacuolar protein sorting-associated protein 32 homolog 2 [K12194]
  102616042: vacuolar protein sorting-associated protein 24 homolog 1-like isoform X1 [K12193]
  102631294: vacuolar protein sorting-associated protein 24 homolog 1 [K12193]
  102610845: vacuolar protein sorting-associated protein 2 homolog 1 [K12191]
  102631163: vacuolar protein sorting-associated protein 2 homolog 3 [K12192]
  102607917: uncharacterized protein LOC102607917 [K15053]
  102616626: protein SUPPRESSOR OF K(+) TRANSPORT GROWTH DEFECT 1 [K12196]
  102609750: protein HOMOLOG OF MAMMALIAN LYST-INTERACTING PROTEIN 5 [K12199]
  102623873: ESCRT-related protein CHMP1B [K12197]
  102631392: vacuolar protein sorting-associated protein 60.2 [K12198]
  102623501: vacuolar-sorting protein BRO1 [K12200]
  102629095: uncharacterized protein LOC102629095 isoform X1 [K19367]
  102613466: sorting nexin 1 isoform X1 [K17917]
  102610579: ras-related protein RHN1 isoform X1 [K07887]
  102614189: ras-related protein Rab5A-like isoform X1 [K07887]
  102622088: ras-related protein RABF1 [K07887]
  102622418: ras-related protein RABF2a [K07887]
  102610333: EH domain-containing protein 2-like isoform X1 [K12483]
  102613367: EH domain-containing protein 1 [K12483]
  102620336: vacuolar protein sorting-associated protein 45 homolog [K12479]
  102609032: ras-related protein RABE1a-like [K07901]
  102622465: ras-related protein RABE1c [K07901]
  102624647: ras-related protein RABE1c [K07901]
  102631031: ras-related protein RABE1c-like [K07901]
  102612243: ras-related protein RABA2a isoform X2 [K07904]
  102613896: ras-related protein Rab2BV [K07904]
  102618870: ras-related protein RABA1f-like [K07904]
  102621419: ras-related protein Rab11C-like [K07904]
  102621472: ras-related protein RABA1f [K07904]
  102623792: ras-related protein Rab11D [K07904]
  102626353: ras-related protein RABA1f [K07904]
  102627602: ras-related protein RABA1d [K07904]
  102630912: kinesin-like protein KIN-UB isoform X1 [K10396; EC 5.6.1.3]
  102607418: probable ADP-ribosylation factor GTPase-activating protein AGD15 isoform X2 [K12486]
  102609248: ADP-ribosylation factor GTPase-activating protein AGD12 [K12486]
  102624081: ADP-ribosylation factor GTPase-activating protein AGD5 isoform X1 [K12486]
  102626368: probable ADP-ribosylation factor GTPase-activating protein AGD11 [K12486]
  102628167: ADP-ribosylation factor GTPase-activating protein AGD5 isoform X1 [K12486]
  102617000: ADP-ribosylation factor GTPase-activating protein AGD4-like isoform X1 [K12489]
  102619435: ADP-ribosylation factor GTPase-activating protein AGD3 [K12489]
  102629316: ADP-ribosylation factor GTPase-activating protein AGD1 [K12489]
  102606881: probable ADP-ribosylation factor GTPase-activating protein AGD6 [K12492]
  102625979: probable ADP-ribosylation factor GTPase-activating protein AGD8 isoform X1 [K12493]
  102612698: brefeldin A-inhibited guanine nucleotide-exchange protein 1 isoform X1 [K18442]
  102630006: brefeldin A-inhibited guanine nucleotide-exchange protein 2 [K18442]
  102624619: ARF guanine-nucleotide exchange factor GNOM-like [K18443]
  102625158: ARF guanine-nucleotide exchange factor GNL2 [K18443]
  102627469: ARF guanine-nucleotide exchange factor GNOM [K18443]
  102607656: ADP-ribosylation factor-like [K07937]
  102609009: uncharacterized protein LOC102609009 [K07937]
  102610509: ADP-ribosylation factor 1 [K07937]
  102610747: ADP-ribosylation factor 1 [K07937]
  102617449: ADP-ribosylation factor [K07937]
  102620093: ADP-ribosylation factor 2 [K07937]
  102623489: ADP-ribosylation factor [K07937]
  102627788: ADP-ribosylation factor 1 [K07937]
